Organism: Pseudoponticoccus marisrubri. Proteins placed by automatic annotation (unreviewed entries).

Sub-pathway: L-histidine from 5-phospho-alpha-D-ribose 1-diphosphate
Step 1 of 9: ATP phosphoribosyltransferase (EC 2.4.2.17). Genes: AVJ23_15175 (A0A0W7WGY1)
  1-(5-phospho-beta-D-ribosyl)-ATP + diphosphate = 5-phospho-alpha-D-ribose 1-diphosphate + ATP [RHEA:18473]
Step 2 of 9: phosphoribosyl-ATP diphosphatase (EC 3.6.1.31). Genes: hisE (AVJ23_05710, A0A0W7WN89)
  1-(5-phospho-beta-D-ribosyl)-ATP + H2O = 1-(5-phospho-beta-D-ribosyl)-5'-AMP + diphosphate + H(+) [RHEA:22828]
Step 3 of 9: phosphoribosyl-AMP cyclohydrolase (EC 3.5.4.19). Genes: AVJ23_21765 (A0A0W7WDU1)
  1-(5-phospho-beta-D-ribosyl)-5'-AMP + H2O = 1-(5-phospho-beta-D-ribosyl)-5-[(5-phospho-beta-D-ribosylamino)methylideneamino]imidazole-4-carboxamide [RHEA:20049]
Step 3 of 9: phosphoribosyl-AMP cyclohydrolase (EC 3.5.4.19); phosphoribosyl-ATP diphosphatase (EC 3.6.1.31). Genes: hisI (AVJ23_03965, A0A0W7WML7)
  1-(5-phospho-beta-D-ribosyl)-5'-AMP + H2O = 1-(5-phospho-beta-D-ribosyl)-5-[(5-phospho-beta-D-ribosylamino)methylideneamino]imidazole-4-carboxamide [RHEA:20049]
  1-(5-phospho-beta-D-ribosyl)-ATP + H2O = 1-(5-phospho-beta-D-ribosyl)-5'-AMP + diphosphate + H(+) [RHEA:22828]
Step 4 of 9: 1-(5-phosphoribosyl)-5-[(5-phosphoribosylamino)methylideneamino]imidazole-4-carboxamide isomerase (EC 5.3.1.16). Genes: AVJ23_04335 (A0A0W7WMR2), hisA (AVJ23_05695, A0A0W7WNA0)
  1-(5-phospho-beta-D-ribosyl)-5-[(5-phospho-beta-D-ribosylamino)methylideneamino]imidazole-4-carboxamide = 5-[(5-phospho-1-deoxy-D-ribulos-1-ylimino)methylamino]-1-(5-phospho-beta-D-ribosyl)imidazole-4-carboxamide [RHEA:15469]
Step 5 of 9: imidazole glycerol-phosphate synthase (EC 4.3.2.10). Genes: hisF (AVJ23_05705, A0A0W7WN93)
  5-[(5-phospho-1-deoxy-D-ribulos-1-ylimino)methylamino]-1-(5-phospho-beta-D-ribosyl)imidazole-4-carboxamide + L-glutamine = D-erythro-1-(imidazol-4-yl)glycerol 3-phosphate + 5-amino-1-(5-phospho-beta-D-ribosyl)imidazole-4-carboxamide + L-glutamate + H(+) [RHEA:24793]
Step 5 of 9: imidazole glycerol-phosphate synthase (EC 4.3.2.10); glutaminase (EC 3.5.1.2). Genes: hisH (AVJ23_05690, A0A0W7WNA9)
  5-[(5-phospho-1-deoxy-D-ribulos-1-ylimino)methylamino]-1-(5-phospho-beta-D-ribosyl)imidazole-4-carboxamide + L-glutamine = D-erythro-1-(imidazol-4-yl)glycerol 3-phosphate + 5-amino-1-(5-phospho-beta-D-ribosyl)imidazole-4-carboxamide + L-glutamate + H(+) [RHEA:24793]
  L-glutamine + H2O = L-glutamate + NH4(+) [RHEA:15889]
Step 6 of 9: imidazoleglycerol-phosphate dehydratase (EC 4.2.1.19). Genes: hisB (AVJ23_05685, A0A0W7WN99)
  D-erythro-1-(imidazol-4-yl)glycerol 3-phosphate = 3-(imidazol-4-yl)-2-oxopropyl phosphate + H2O [RHEA:11040]
Step 7 of 9: histidinol-phosphate transaminase (EC 2.6.1.9). Genes: hisC (AVJ23_11865, A0A0W7WJB0)
  L-histidinol phosphate + 2-oxoglutarate = 3-(imidazol-4-yl)-2-oxopropyl phosphate + L-glutamate [RHEA:23744]
Step 8 of 9: histidinol-phosphatase (EC 3.1.3.15). Genes: AVJ23_09105 (A0A0W7WL76)
  L-histidinol phosphate + H2O = L-histidinol + phosphate [RHEA:14465]
Step 9 of 9: histidinol dehydrogenase (EC 1.1.1.23). Genes: hisD (AVJ23_01420, A0A0W7WPA6)
  L-histidinol + 2 NAD(+) + H2O = L-histidine + 2 NADH + 3 H(+) [RHEA:20641]

Pathway: L-histidine biosynthesis (amino-acid biosynthesis) in Pseudoponticoccus marisrubri.
